A KEGG organism pathway
Organism: Flavobacterium psychrophilum CSF259-93 (Prokaryotes > Bacteria > Bacteroidota > Flavobacterium)
Derived from the reference map by orthology, which does not show that the pathway is active here.

Reactions:
* ADP-glucose => Amylose. ADP-glucose + Amylose <=> ADP + Amylose (R02421, EC 2.4.1.21). Catalysed by starch synthase: FPSM_00118.
* UDP-glucose => Amylose. UDP-glucose + Amylose <=> UDP + Amylose (R00292, EC 2.4.1.11). Catalysed by glycogen synthase: FPSM_02163.
* D-Glucose 1-phosphate <=> D-Glucose 6-phosphate (R08639, EC 5.4.2.2). Catalysed by phosphoglucomutase: FPSM_02050.
* D-Glucose 6-phosphate <=> D-Fructose 6-phosphate (R00771, EC 5.3.1.9). Catalysed by glucose-6-phosphate isomerase: FPSM_00154.

Name of this pathway: Starch and sucrose metabolism - Flavobacterium psychrophilum CSF259-93
KEGG pathway fpc00500
Class: Metabolism > Carbohydrate metabolism
